# Lysine degradation - Komagataeibacter rhaeticus
KEGG pathway kre00310
Organism: Komagataeibacter rhaeticus (Prokaryotes > Bacteria > Alphaproteobacteria > Komagataeibacter)
Projected from a reference pathway through KEGG orthologs, so not all of it need apply to this organism.
Class: Metabolism > Amino acid metabolism

## Reactions
  5-Oxopentanoate <=> Glutarate. 5-Oxopentanoate + NAD+ + H2O <=> Glutarate + NADH + H+ (R02401, EC 1.2.1.20). Catalysed by succinate-semialdehyde dehydrogenase / glutarate-semialdehyde dehydrogenase: GWK63_06115, GWK63_06655, GWK63_07140, GWK63_09640, GWK63_11660, GWK63_11975.
  [Dihydrolipoyllysine-residue succinyltransferase] S-glutaryldihydrolipoyllysine => Glutaryl-CoA. Glutaryl-CoA + Enzyme N6-(dihydrolipoyl)lysine <=> CoA + [Dihydrolipoyllysine-residue succinyltransferase] S-glutaryldihydrolipoyllysine (R02571, EC 2.3.1.61). Catalysed by 2-oxoglutarate dehydrogenase E2 component (dihydrolipoamide succinyltransferase): odhB (GWK63_00855).
  Enzyme N6-(dihydrolipoyl)lysine => Enzyme N6-(lipoyl)lysine. Enzyme N6-(dihydrolipoyl)lysine + NAD+ <=> Enzyme N6-(lipoyl)lysine + NADH + H+ (R07618, EC 1.8.1.4). Catalysed by dihydrolipoyl dehydrogenase: GWK63_00860, lpdA (GWK63_09515).
  L-Lysine <=> (3S)-3,6-Diaminohexanoate (R00461, EC 5.4.3.2). Catalysed by lysine 2,3-aminomutase: GWK63_01405.
